# Nucleotide metabolism > purines > GMP biosynthesis > AMP deaminase activities > membrane-associated AMP deaminase (FAC1)

Organism: Malus domestica
Source: MapMan bin assignment (PLAZA 5.0)

Genes assigned to this bin (3):
- MD12G1171800
- MD00G1061700
- MD13G1080600

Identifier: 6.1.2.1.1
Parent bin: Nucleotide metabolism > purines > GMP biosynthesis > AMP deaminase activities
